Pathway: Other types of O-glycan biosynthesis - Sinocyclocheilus rhinocerous
KEGG pathway srx00514
Organism: Sinocyclocheilus rhinocerous (Eukaryotes > Animals > Fishes > Cypriniformes)
Projected from a reference pathway through KEGG orthologs, so not all of it need apply to this organism.
Class: Metabolism > Glycan biosynthesis and metabolism

## Reactions
* UDP-alpha-D-galactose + Procollagen 5-hydroxy-L-lysine <=> UDP + 5-(D-Galactosyloxy)-L-lysine-procollagen (R03380, EC 2.4.1.50). Catalysed by collagen beta-1,O-galactosyltransferase: 107711180, 107713265, 107713788, 107715500, 107717557, 107744239, 107748005, 107751084, 107757371; lysyl hydroxylase/galactosyltransferase/glucosyltransferase: 107709211, 107737962.
* UDP-glucose + 5-(D-Galactosyloxy)-L-lysine-procollagen <=> UDP + 1,2-D-Glucosyl-5-D-(galactosyloxy)-L-lysine-procollagen (R04491, EC 2.4.1.66). Catalysed by lysyl hydroxylase/galactosyltransferase/glucosyltransferase: 107709211, 107737962.
* UDP-N-acetyl-D-galactosamine + [Protein]-L-serine <=> UDP + Tn antigen (R05907, EC 2.4.1.41). Catalysed by polypeptide N-acetylgalactosaminyltransferase: 107706221, 107707422, 107707461, 107707671, galnt9 (107707822), 107709920, 107710330, galnt10 (107713618), galnt17 (107714690), 107716071, 107716567, 107719314, galnt3 (107722918), 107723119, 107723435, 107724331, 107724359, galnt2 (107725470), 107725944, 107727086, galnt14 (107727639), 107727938, 107732786, 107732798, 107734490, 107737111, 107737119, 107742260, 107743534, galnt5 (107745258), galnt13 (107745272), 107745475, 107752230, 107752232, galnt11 (107755712), 107757869, 107758711.
* UDP-D-galactose + Tn antigen <=> UDP + Thomsen-Friedenreich antigen (R05908, EC 2.4.1.122). Catalysed by glycoprotein-N-acetylgalactosamine 3-beta-galactosyltransferase: c1galt1la (107708852), 107711070, 107716090, 107731548, 107733588, 107754798; C1GALT1-specific chaperone 1: 107744580, 107752090.
* Dolichyl phosphate D-mannose + [Protein]-L-serine <=> Dolichyl phosphate + G13027 (R07620, EC 2.4.1.109). Catalysed by dolichyl-phosphate-mannose-protein mannosyltransferase: 107719451, 107720285, 107733198, 107756274.
* UDP-D-xylose + G13051 <=> UDP + G03532 (R09290, EC 2.4.2.42). Catalysed by UDP-D-xylose:beta-D-glucoside alpha-1,3-D-xylosyltransferase: 107713518, gxylt1b (107729836), 107732048, gxylt1a (107741969).
* GDP-L-fucose + [Protein]-L-serine <=> GDP + G13052 (R09295, EC 2.4.1.221). Catalysed by peptide-O-fucosyltransferase: 107707748, 107714363, 107741944, 107747492.
* UDP-N-acetyl-D-glucosamine + G13052 <=> UDP + G13053 (R09296, EC 2.4.1.222). Catalysed by fringe: rfng (107708990), 107715074, lfng (107753450), 107757470, 107758333.
* CMP-N-acetylneuraminate + G13054 <=> CMP + G05914 (R09297, EC 2.4.3.6). Catalysed by N-acetyllactosaminide alpha-2,3-sialyltransferase (sialyltransferase 6): 107709084, st3gal3b (107743372), st3gal3a (107746606), 107747401.
* CMP-N-acetylneuraminate + G13054 <=> CMP + G10982 (R09298, EC 2.4.3.1). Catalysed by beta-galactoside alpha-2,6-sialyltransferase (sialyltransferase 1): 107737638, 107749927; beta-galactoside alpha-2,6-sialyltransferase (sialyltransferase 2): 107716800, 107721598, 107738307, 107748529.
* UDP-D-galactose + G13053 <=> UDP + G13054 (R09299, EC 2.4.1.-). Catalysed by beta-1,4-galactosyltransferase 1: 107723150, 107723151, 107750327, 107751321, 107758898; beta-1,4-galactosyltransferase 2: 107713046, b4galt2 (107730805); beta-1,4-galactosyltransferase 3: 107712663, 107713844, 107717362, b4galt3 (107737602).
* UDP-N-acetyl-D-glucosamine + [Protein]-L-serine <=> UDP + G12573 (R09304, EC 2.4.1.255). Catalysed by protein O-GlcNAc transferase: 107710944, 107733421; EGF domain-specific O-GlcNAc transferase: eogt (107729408), 107753867.
* UDP-D-glucose + [Protein]-L-serine <=> UDP + G13051 (R09315, EC 2.4.1.376). Catalysed by EGF-domain serine glucosyl/xylosyltransferase: 107739820, poglut1 (107742654).
* UDP-D-glucose + G13052 <=> UDP + G10981 (R09316, EC 2.4.1.-). Catalysed by UDP-glucose:O-linked fucose beta-1,3-glucosyltransferase: b3glctb (107734459), b3glct (107746663), 107756277.
* UDP-D-xylose + G03532 <=> UDP + G10913 (R12637, EC 2.4.2.62). Catalysed by xylosyl alpha-1,3-xylosyltransferase: 107715806, 107718247.

## Other genes on the map
* 107740796: alpha-(1,3)-fucosyltransferase 10-like [K09669; EC 2.4.1.221]
* 107710942: alpha-(1,3)-fucosyltransferase 11 [K11257; EC 2.4.1.221]
* 107733430: alpha-(1,3)-fucosyltransferase 11-like [K11257; EC 2.4.1.221]
